EMBL GEMs Chlorobium luteolum DSM 273: Fatty Acid Metabolism
Organism: Chlorobium luteolum DSM 273
4 reactions.
The model file names no subsystems; reactions are grouped by the subsystem or pathway that their identifiers have in BiGG, VMH, KEGG or MetaCyc, so a group may be only a fragment of its pathway.

1. FAO11
   ATP + 8 CoA + 6 FAD + 7 H2O + Hexadecenoate (n-C16:1) + 7 NAD+ => 8 Acetyl-CoA + AMP + 6 FADH2 + 7 H+ + 7 NADH + Diphosphate  (cytosol)

2. Fatty acid oxidation (octadecanoate)
   ATP + 9 CoA + 8 FAD + 8 H2O + 8 NAD+ + Octadecanoate (n-C18:0) => 9 Acetyl-CoA + AMP + 8 FADH2 + 8 H+ + 8 NADH + Diphosphate  (cytosol)

3. Fatty acid synthase  n C181
   4 H+ + Hexadecanoate (n-C16:0) + Malonyl-CoA + 3 NADPH + O2 => CO2 + CoA + 3 H2O + 3 NADP+ + Octadecenoate (n-C18:1)  (cytosol)

4. FAO10
   ATP + 9 CoA + 7 FAD + 8 H2O + 8 NAD+ + Octadecenoate (n-C18:1) => 9 Acetyl-CoA + AMP + 7 FADH2 + 8 H+ + 8 NADH + Diphosphate  (cytosol)